1-deoxy-D-xylulose 5-phosphate biosynthesis in Rufibacter ruber

Class: Metabolic intermediate biosynthesis. Proteins placed by automatic annotation (unreviewed entries).

Sub-pathway: 1-deoxy-D-xylulose 5-phosphate from D-glyceraldehyde 3-phosphate and pyruvate
Step 1 of 1: 1-deoxy-D-xylulose-5-phosphate synthase (EC 2.2.1.7). Genes: dxs (FHS90_001328, A0A839GCH5)
  D-glyceraldehyde 3-phosphate + pyruvate + H(+) = 1-deoxy-D-xylulose 5-phosphate + CO2 [RHEA:12605]
